A KEGG organism pathway
Organism: Pendulispora rubella (Prokaryotes > Bacteria > Myxococcota > Pendulispora)
Projected from a reference pathway through KEGG orthologs, so not all of it need apply to this organism.

Reaction sequence 1 (genes listed for only part of it):
(1) L-Glutamate => 4-Aminobutanoate. Reaction R00261. No gene is listed for this step.
(2) 4-Aminobutanoate <=> Succinate semialdehyde. 4-Aminobutanoate + 2-Oxoglutarate <=> Succinate semialdehyde + L-Glutamate (R01648, EC 2.6.1.19). Catalysed by 4-aminobutyrate aminotransferase: LVJ94_02410, LVJ94_10045.
(3) Succinate semialdehyde => Succinate. Succinate semialdehyde + NAD+ + H2O <=> Succinate + NADH + H+ (R00713, EC 1.2.1.16). Catalysed by succinate-semialdehyde dehydrogenase / glutarate-semialdehyde dehydrogenase: LVJ94_02405, LVJ94_48060, LVJ94_49230. Alternatively: Succinate semialdehyde + NADP+ + H2O <=> Succinate + NADPH + H+ (R00714, EC 1.2.1.16, 1.2.1.79). Catalysed by succinate-semialdehyde dehydrogenase / glutarate-semialdehyde dehydrogenase: LVJ94_02405, LVJ94_48060, LVJ94_49230.

Further reactions:
L-Glutamate <=> Ammonia + 2-Oxoglutarate. L-Glutamate + NAD+ + H2O <=> 2-Oxoglutarate + Ammonia + NADH + H+ (R00243, EC 1.4.1.3). Catalysed by glutamate dehydrogenase (NAD(P)+): LVJ94_40395.
L-Glutamate <=> Ammonia + 2-Oxoglutarate. L-Glutamate + NADP+ + H2O <=> 2-Oxoglutarate + Ammonia + NADPH + H+ (R00248, EC 1.4.1.13, 1.4.1.3). Catalysed by glutamate dehydrogenase (NAD(P)+): LVJ94_40395; glutamate synthase (NADPH) large chain: gltB (LVJ94_44425); glutamate synthase (NADPH) small chain: LVJ94_44420.
L-Glutamine + 2-Oxoglutarate => L-Glutamate. 2 L-Glutamate + NADP+ <=> L-Glutamine + 2-Oxoglutarate + NADPH + H+ (R00114, EC 1.4.1.13). Catalysed by glutamate synthase (NADPH) large chain: gltB; glutamate synthase (NADPH) small chain: LVJ94_44420.
L-Glutamate => L-Glutamine. ATP + L-Glutamate + Ammonia <=> ADP + Orthophosphate + L-Glutamine (R00253, EC 6.3.1.2). Catalysed by glutamine synthetase: glnA (LVJ94_37150), LVJ94_46715, LVJ94_46830.
L-Glutamine => Ammonia + L-Glutamate. L-Glutamine + H2O <=> L-Glutamate + Ammonia (R00256, EC 3.5.1.2, 3.5.1.38, 6.3.5.5). Catalysed by carbamoyl-phosphate synthase large subunit: carB (LVJ94_42540), LVJ94_50415; carbamoyl-phosphate synthase small subunit: carA (LVJ94_15960); glutamin-(asparagin-)ase: LVJ94_02300; phosphoribosylformylglycinamidine synthase subunit PurQ / glutaminase: purQ (LVJ94_40755).
L-Glutamine => Carbamoyl phosphate. 2 ATP + L-Glutamine + HCO3- + H2O <=> 2 ADP + Orthophosphate + L-Glutamate + Carbamoyl phosphate (R00575, EC 6.3.5.5). Catalysed by carbamoyl-phosphate synthase large subunit: carB, LVJ94_50415; carbamoyl-phosphate synthase small subunit: carA.
L-Glutamine => D-Glucosamine 6-phosphate. L-Glutamine + D-Fructose 6-phosphate <=> L-Glutamate + D-Glucosamine 6-phosphate (R00768, EC 2.6.1.16). Catalysed by glutamine---fructose-6-phosphate transaminase (isomerizing): LVJ94_00275, glmS (LVJ94_43030).
L-Glutamine => 5-Phosphoribosylamine. 5-Phosphoribosylamine + Diphosphate + L-Glutamate <=> L-Glutamine + 5-Phospho-alpha-D-ribose 1-diphosphate + H2O (R01072, EC 2.4.2.14). Catalysed by amidophosphoribosyltransferase: purF (LVJ94_12600).
(S)-1-Pyrroline-5-carboxylate <=> L-Glutamate. (S)-1-Pyrroline-5-carboxylate + NAD+ + 2 H2O <=> L-Glutamate + NADH + H+ (R00707, EC 1.2.1.88). Catalysed by 1-pyrroline-5-carboxylate dehydrogenase: pruA (LVJ94_28165).
(S)-1-Pyrroline-5-carboxylate <=> L-Glutamate. (S)-1-Pyrroline-5-carboxylate + NADP+ + 2 H2O <=> L-Glutamate + NADPH + H+ (R00708, EC 1.2.1.88). Catalysed by 1-pyrroline-5-carboxylate dehydrogenase: pruA.
L-Alanine <=> Pyruvate. L-Alanine + 2-Oxoglutarate <=> Pyruvate + L-Glutamate (R00258, EC 2.6.1.2). Catalysed by alanine-synthesizing transaminase: LVJ94_31605.
Pyruvate => L-Alanine. L-Alanine + NAD+ + H2O <=> Pyruvate + Ammonia + NADH + H+ (R00396, EC 1.4.1.1). Catalysed by alanine dehydrogenase: ald (LVJ94_43215); alanine dehydrogenase: LVJ94_30030.
L-Aspartate <=> Oxaloacetate. L-Aspartate + 2-Oxoglutarate <=> Oxaloacetate + L-Glutamate (R00355, EC 2.6.1.1). Catalysed by aspartate aminotransferase: LVJ94_08480, LVJ94_30080, LVJ94_44325.
L-Aspartate => Oxaloacetate. L-Aspartate + H2O + Oxygen <=> Oxaloacetate + Ammonia + Hydrogen peroxide (R00357, EC 1.4.3.16). Catalysed by L-aspartate oxidase: nadB (LVJ94_16520).
L-Asparagine => L-Aspartate. L-Asparagine + H2O <=> L-Aspartate + Ammonia (R00485, EC 3.5.1.1, 3.5.1.38). Catalysed by L-asparaginase: LVJ94_18315; glutamin-(asparagin-)ase: LVJ94_02300.
L-Aspartate <=> L-Asparagine. ATP + L-Aspartate + L-Glutamine + H2O <=> AMP + Diphosphate + L-Asparagine + L-Glutamate (R00578, EC 6.3.5.4). Catalysed by asparagine synthase (glutamine-hydrolysing): LVJ94_13060, asnB (LVJ94_14195), LVJ94_26500, asnB (LVJ94_41930), asnB (LVJ94_41935).
L-Aspartate => N6-(1,2-Dicarboxyethyl)-AMP. GTP + IMP + L-Aspartate <=> GDP + Orthophosphate + N6-(1,2-Dicarboxyethyl)-AMP (R01135, EC 6.3.4.4). Catalysed by adenylosuccinate synthase: LVJ94_18030.
N6-(1,2-Dicarboxyethyl)-AMP => Fumarate. N6-(1,2-Dicarboxyethyl)-AMP <=> Fumarate + AMP (R01083, EC 4.3.2.2). Catalysed by adenylosuccinate lyase: purB (LVJ94_45795).
L-Aspartate => N-Carbamoyl-L-aspartate. Carbamoyl phosphate + L-Aspartate <=> Orthophosphate + N-Carbamoyl-L-aspartate (R01397, EC 2.1.3.2). Catalysed by aspartate carbamoyltransferase catalytic subunit: LVJ94_15355.
L-Aspartate => N-(L-Arginino)succinate. ATP + L-Citrulline + L-Aspartate <=> AMP + Diphosphate + N-(L-Arginino)succinate (R01954, EC 6.3.4.5). Catalysed by argininosuccinate synthase: LVJ94_17075, argG (LVJ94_43735).
N-(L-Arginino)succinate => Fumarate. N-(L-Arginino)succinate <=> Fumarate + L-Arginine (R01086, EC 4.3.2.1). Catalysed by argininosuccinate lyase: argH (LVJ94_17070), argH (LVJ94_17085), argH (LVJ94_45940).

Name of this pathway: Alanine, aspartate and glutamate metabolism - Pendulispora rubella
KEGG pathway prue00250
Class: Metabolism > Amino acid metabolism
